MapMan bin: Protein translocation > mitochondrion > inner mitochondrion membrane TIM translocation system > component Tim23
Species: Lupinus albus
Database: MapMan bin assignment (PLAZA 5.0)
Identifier: 23.2.3.5
Parent bin: Protein translocation > mitochondrion > inner mitochondrion membrane TIM translocation system

Genes assigned to this bin (3):
- Lalb_Chr24g0396571
- Lalb_Chr14g0372671
- Lalb_Chr02g0148711
